Pyrimidine salvage in Xenorhabdus nematophila AN61

Genome GCF_000953355.1 (Gammaproteobacteria); 10 of 11 orthologous groups present.

- Cdd, Cytidine deaminase (COG0295; EC 3.5.4.5): XNC2_RS06405 (WP_013183882.1, 294 aa)
  (1) cytidine + H2O + H(+) = uridine + NH4(+). (2) 2'-deoxycytidine + H2O + H(+) = 2'-deoxyuridine + NH4(+)
- SsnA, Cytosine deaminase (COG0402; EC 3.5.4.1): XNC2_RS08835 (WP_013184253.1, 387 aa), XNC2_RS17970 (WP_050986650.1, 428 aa)
  cytosine + H2O + H(+) = uracil + NH4(+)
- Upp, Uracil phosphoribosyltransferase (COG0035; EC 2.4.2.9): XNC2_RS11165 (WP_010847435.1, 208 aa)
  UMP + diphosphate = 5-phospho-alpha-D-ribose 1-diphosphate + uracil
- Udk, Uridine kinase (COG0572; EC 2.7.1.48): XNC2_RS06430 (WP_010846849.1, 213 aa)
  (1) uridine + ATP = UMP + ADP + H(+). (2) cytidine + ATP = CMP + ADP + H(+)
- DeoA, Thymidine phosphorylase (COG0213; EC 2.4.2.4): XNC2_RS16040 (WP_010846308.1, 446 aa)
  thymidine + phosphate = 2-deoxy-alpha-D-ribose 1-phosphate + thymine
- NrdB, Ribonucleotide reductase beta subunit (COG0208; EC 1.17.4.1): XNC2_RS11990 (WP_010846798.1, 376 aa)
  a 2'-deoxyribonucleoside 5'-diphosphate + [thioredoxin]-disulfide + H2O = a ribonucleoside 5'-diphosphate + [thioredoxin]-dithiol
- NrdA, Ribonucleotide reductase alpha subunit (COG0209; EC 1.17.4.1): XNC2_RS11985 (WP_013184664.1, 763 aa)
  a 2'-deoxyribonucleoside 5'-diphosphate + [thioredoxin]-disulfide + H2O = a ribonucleoside 5'-diphosphate + [thioredoxin]-dithiol
- Tdk, Thymidine kinase (COG1435; EC 2.7.1.21): XNC2_RS10405 (WP_010846029.1, 198 aa)
  thymidine + ATP = dTMP + ADP + H(+)
- Udp, Uridine phosphorylase (COG2820; EC 2.4.2.3): XNC2_RS16415 (WP_013185348.1, 251 aa)
  uridine + phosphate = alpha-D-ribose 1-phosphate + uracil
- URH1, Pyrimidine-specific ribonucleoside hydrolase (COG1957; EC 3.2.2.8): XNC2_RS15220 (WP_013185182.1, 316 aa)
  a pyrimidine ribonucleoside + H2O = a pyrimidine nucleobase + D-ribose
Not found in this genome: PyrR (COG2065)
